Organism: Mus musculus (translated from human by orthology)

Regulation collected from pathway and interaction resources:
- Map3k3 (Mitogen-activated protein kinase kinase kinase 3) acts on [this gene product] [HINT, PhosphoPoint, SPIKE; PMID 14743216, 32707033, 17145710]
- Map3k1 acts on [this gene product] [PhosphoPoint, SPIKE; PMID 14743216, 17145710]
- Tbk1 (Serine/threonine-protein kinase TBK1) acts on [this gene product] [PhosphoPoint, SPIKE; PMID 14743216, 17145710]
- Elk1 (ETS domain-containing protein Elk-1) induces transcription of [this gene product] [ExTRI, NTNU.Curated, RegNetwork, TRED, DoRothEA confidence D; PMID 12788937]
- Elk3 (ETS domain-containing protein Elk-3) induces transcription of [this gene product] [ExTRI, GOA, NTNU.Curated; PMID 12788937]
- Elk4 (ETS domain-containing protein Elk-4) induces transcription of [this gene product] [NTNU.Curated; PMID 12788937]
- Binding partners, no direction known: Actb [HINT, HPRD; PMID 35271311, 38307855, 10748209]; Cct6a [HINT, IntAct; PMID 30955883, 31253771, 33836586, 35271311, 35449234, 36493755, 37193829, 37852256, 38307855, 30021884, 32814053]; Tcp1 [HINT, IntAct; PMID 30955883, 33836586, 35271311, 35449234, 36493755, 37193829, 37852256, 38307855, 30021884]

Target: Cct8
Identifier: P42932
Protein name: T-complex protein 1 subunit theta